MapMan bin: Redox homeostasis > singlet oxygen-induced signalling > plastidial regulatory protein (EXECUTER)
Species: Spirodela polyrhiza
Database: MapMan bin assignment (MapMan store resource 545)
Identifier: 10.8.1
Parent bin: Redox homeostasis > singlet oxygen-induced signalling

Genes assigned to this bin (2):
- spipo18g0024000
- spipo2g0121700
